EMBL GEMs Parapedobacter composti DSM 22900: Xylan Metabolism
Organism: Parapedobacter composti DSM 22900
6 reactions and 3 genes.
The model file names no subsystems; reactions are grouped by the subsystem or pathway that their identifiers have in BiGG, VMH, KEGG or MetaCyc, so a group may be only a fragment of its pathway.

reaction | equation | compartment | EC | gene rule | PMID
GLCURS1: Alpha-glucuronidase, de-branching xylan | H2O + Xylan (4 backbone units, 1 glcur side chain) <-> D-Glucuronate + Xylotetraose | cytosol | - | WP_090974283.1 | -
XYLOS1: Exo-xylosidase | 3 H2O + Xylotetraose <-> 4 D-Xylose | cytosol | - | WP_090973841.1 | -
XYLOS2: Exo-xylosidase | 2 H2O + Xylotriose <-> 3 D-Xylose | cytosol | - | WP_090973841.1 | -
XYLOS3: Exo-xylosidase | H2O + Xylobiose <-> 2 D-Xylose | cytosol | - | WP_090973841.1 | -
XYL2e: Xylanase (endo-acting) (extracellular) | H2O + Xylan (12 backbone units, 3 glcur side chain) -> Xylan (4 backbone units, 1 glcur side chain) + Xylan (8 backbone units, 2 glcur side chain) | extracellular space | - | WP_090974271.1 | -
XYLe: Xylanase (endo-acting) (extracellular) | H2O + Xylan (8 backbone units, 2 glcur side chain) -> 2 Xylan (4 backbone units, 1 glcur side chain) | extracellular space | - | WP_090974271.1 | -